A KEGG organism pathway
Organism: Mesorhizobium opportunistum (Prokaryotes > Bacteria > Alphaproteobacteria > Mesorhizobium)
The steps and any description are KEGG's general ones. This genome's genes are matched to them by orthology.

## Reactions
  Bromoxynil => 3,5-Dibromo-4-hydroxybenzamide. Bromoxynil + H2O <=> 3,5-Dibromo-4-hydroxybenzamide (R07780, EC 4.2.1.84). Catalysed by nitrile hydratase subunit alpha: Mesop_3638; nitrile hydratase subunit beta: Mesop_3639.
  5-Fluoromuconolactone => 2-Maleylacetate. 5-Fluoromuconolactone + H2O <=> 2-Maleylacetate + Hydrofluoric acid (R08120, EC 3.1.1.45). Catalysed by carboxymethylenebutenolidase: Mesop_3584, Mesop_3866.
  4-Fluoromuconolactone => 2-Maleylacetate. 4-Fluoromuconolactone + H2O <=> 2-Maleylacetate + Hydrofluoric acid (R08121, EC 3.1.1.45). Catalysed by carboxymethylenebutenolidase: Mesop_3584, Mesop_3866.

Name of this pathway: Fluorobenzoate degradation - Mesorhizobium opportunistum
KEGG pathway mop00364
Class: Metabolism > Xenobiotics biodegradation and metabolism
